Homologous recombination - Deinococcus metallilatus
KEGG pathway dmb03440
Organism: Deinococcus metallilatus (Prokaryotes > Bacteria > Deinococcota > Deinococcus)
Genes are placed on KEGG's reference pathway by orthology. The organism may not use every step.
Class: Genetic Information Processing > Replication and repair

Homologous recombination (HR) is essential for the accurate repair of DNA double-strand breaks (DSBs), potentially lethal lesions. HR takes place in the late S-G2 phase of the cell cycle and involves the generation of a single-stranded region of DNA, followed by strand invasion, formation of a Holliday junction, DNA synthesis using the intact strand as a template, branch migration and resolution. It is investigated that RecA/Rad51 family proteins play a central role. The breast cancer susceptibility protein Brca2 and the RecQ helicase BLM (Bloom syndrome mutated) are tumor suppressors that maintain genome integrity, at least in part, through HR.

Genes
* E5F05_09480: single-stranded-DNA-specific exonuclease RecJ [K07462; EC 3.1.-.-]
* ssb (E5F05_04390): single-stranded DNA-binding protein [K03111]
* ssb (E5F05_20115): single-stranded DNA-binding protein [K03111]
* recF (E5F05_09330): DNA replication and repair protein RecF [K03629]
* recO (E5F05_16350): DNA repair protein RecO [K03584]
* recR (E5F05_15650): recombination protein RecR [K06187]
* recA (E5F05_19110): recombinase RecA [K03553]
* polA (E5F05_09755): DNA polymerase I [K02335; EC 2.7.7.7]
* ruvA (E5F05_11530): Holliday junction branch migration protein RuvA [K03550]
* ruvB (E5F05_07975): Holliday junction branch migration DNA helicase RuvB [K03551; EC 5.6.2.4]
* ruvC (E5F05_07495): crossover junction endodeoxyribonuclease RuvC [K01159; EC 3.1.21.10]
* E5F05_07230: hypothetical protein [K03655; EC 5.6.2.4]
* E5F05_10545: ATP-dependent DNA helicase RecG [K03655; EC 5.6.2.4]
* recG (E5F05_13780): ATP-dependent DNA helicase RecG [K03655; EC 5.6.2.4]
* E5F05_12025: ATP-dependent RecD-like DNA helicase [K03581; EC 3.1.11.5]
* dnaE (E5F05_19870): DNA polymerase III subunit alpha [K02337; EC 2.7.7.7]
* dnaN (E5F05_05870): DNA polymerase III subunit beta [K02338; EC 2.7.7.7]
* dnaX (E5F05_19090): DNA polymerase III subunit gamma/tau [K02343; EC 2.7.7.7]
* holA (E5F05_11625): DNA polymerase III subunit delta [K02340; EC 2.7.7.7]
* E5F05_20685: DNA polymerase III [K02341; EC 2.7.7.7]
* E5F05_17555: 3'-5' exonuclease [K02342; EC 2.7.7.7]
* E5F05_20170: 3'-5' exonuclease [K02342; EC 2.7.7.7]
* priA (E5F05_19750): primosomal protein N' [K04066; EC 5.6.2.4]
